Glutamate metabolism in Haliea salexigens DSM 19537
Subsystem of EMBL GEMs Haliea salexigens DSM 19537, a genome-scale metabolic model of Haliea salexigens DSM 19537. It holds 5 reactions and 9 genes.
The model file names no subsystems; reactions are grouped by the subsystem or pathway that their identifiers have in BiGG, VMH, KEGG or MetaCyc, so a group may be only a fragment of its pathway.

- ATP + L-Glutamate + Ammonium → ADP + L-Glutamine + H+ + Phosphate in the cytosol. Glutamine synthetase (EC 6.3.1.2), encoded by glnT or G533_RS0109890 or G533_RS0112880 or glnA.
- L-Glutamine + H2O → L-Glutamate + Ammonium in the cytosol. Glutaminase (EC 6.3.5.5), encoded by G533_RS0107125.
- L-Glutamate + H2O + NAD+ → 2-Oxoglutarate + H+ + NADH + Ammonium in the cytosol. Glutamate dehydrogenase  NAD (EC 1.4.1.4), encoded by G533_RS0108065 or WP_051230145.1.
- L-Glutamate + H2O + NADP+ ⇌ 2-Oxoglutarate + H+ + NADPH + Ammonium in the cytosol. Glutamate dehydrogenase (NADP) (EC 1.4.1.4), encoded by WP_051230145.1.
- 2-Oxoglutarate + L-Glutamine + H+ + NADPH → 2 L-Glutamate + NADP+ in the cytosol. Glutamate synthase (NADPH) (EC 1.4.1.13), encoded by gltB and G533_RS0114860.

Genes: glnT, G533_RS0109890, G533_RS0112880, glnA, G533_RS0108065, WP_051230145.1, G533_RS0107125, gltB, G533_RS0114860